Lysine metabolism in Xanthomonas oryzae pv oryzae PXO99A
Subsystem of EMBL GEMs Xanthomonas oryzae pv oryzae PXO99A, a genome-scale metabolic model of Xanthomonas oryzae pv oryzae PXO99A. It holds 16 reactions and 8 genes.
The model file names no subsystems; reactions are grouped by the subsystem or pathway that their identifiers have in BiGG, VMH, KEGG or MetaCyc, so a group may be only a fragment of its pathway.

reaction | equation | compartment | EC | gene rule | PMID
Lysine oxygenase | L-Lysine + O2 → CO2 + H+ + H2O + 5-Aminopentanamide | cytosol | 1.13.12.2 | - | -
APENTAMAH | H2O + 5-Aminopentanamide → 5-Aminopentanoate + Ammonia | cytosol | 3.5.1.30 | WP_011408430.1 | -
5-aminopentanoate:2-oxoglutarate aminotransferase | 2-Oxoglutarate + 5-Aminopentanoate ⇌ L-Glutamate + 5-Oxopentanoate | cytosol | 2.6.1.48 | - | -
2 aminoadipate transaminase | L-Glutamate + 2 Oxoadipate ⇌ 2-Oxoglutarate + L 2 Aminoadipate | cytosol | 2.6.1.39 | - | -
Glutarate-semialdehyde:NAD+ oxidoreductase | H2O + Nicotinamide adenine dinucleotide + 5-Oxopentanoate → 2 H+ + Nicotinamide adenine dinucleotide - reduced + Glutarate | cytosol | 1.2.1.20 | WP_003488188.1 or WP_012444676.1 | -
Glutaryl-CoA synthetase | ATP + Coenzyme A + Glutarate → ADP + Phosphate + Glutaryl-CoA | cytosol | 6.2.1.6 | WP_012444445.1 | -
Glutaryl-CoA dehydrogenase (citosol) | Flavin adenine dinucleotide oxidized + H+ + Glutaryl-CoA → Crotonoyl-CoA + CO2 + Flavin adenine dinucleotide reduced | cytosol | 1.3.99.7 | WP_041182879.1 | -
Lysine racemase | L-Lysine ⇌ D-Lysine | cytosol | 5.1.1.9 | - | -
D Lysinepyruvate aminotransferase | Pyruvate + D-Lysine ⇌ D-Alanine + 6-Amino-2-oxohexanoate | cytosol | - | - | -
PPD2CSPp spontaneous cyclization reaction | 6-Amino-2-oxohexanoate ⇌ H2O + Delta1-Piperideine-2-carboxylate | cytosol | - | - | -
L PipecolateNADP 2 oxidoreductase | H+ + Nicotinamide adenine dinucleotide phosphate - reduced + Delta1-Piperideine-2-carboxylate → Nicotinamide adenine dinucleotide phosphate + L-Pipecolate | cytosol | 1.5.1.21 | - | -
L Pipecolateoxygen 1 6 oxidoreductase | O2 + L-Pipecolate → H+ + Hydrogen peroxide + 2,3,4,5-Tetrahydropyridine-2-carboxylate | cytosol | 1.5.3.7 | - | -
AAPSAS | H+ + H2O + 2,3,4,5-Tetrahydropyridine-2-carboxylate ⇌ L 2 Aminoadipate 6 semialdehyde | cytosol | 1.2.1.31, 1.4.1.18 | - | -
L-aminoadipate-semialdehyde dehydrogenase (NADH) | H2O + Nicotinamide adenine dinucleotide + L 2 Aminoadipate 6 semialdehyde → 2 H+ + Nicotinamide adenine dinucleotide - reduced + L 2 Aminoadipate | cytosol | 1.2.1.31 | WP_011258930.1 | -
2 Oxoadipatelipoamde 2 oxidoreductase decarboxylating and acceptor succinylating | H+ + 2 Oxoadipate + Lipoamide → CO2 + S-Glutaryldihydrolipoamide | cytosol | 1.2.4.2 | WP_011258753.1 | -
Glutaryl CoAdihydrolipoamide S succinyltransferase | Coenzyme A + S-Glutaryldihydrolipoamide → Dihydrolipoamide + Glutaryl-CoA | cytosol | 2.3.1.61 | WP_012445148.1 | -

Genes: WP_011258930.1, WP_011408430.1, WP_012444445.1, WP_012445148.1, WP_041182879.1, WP_011258753.1, WP_003488188.1, WP_012444676.1